A KEGG organism pathway
Organism: Citrus x clementina (clementine) (Eukaryotes > Plants > Eudicots > Rue family)
Derived from the reference map by orthology, which does not show that the pathway is active here.

[Reactions]
  Formamide => Ammonia. Formamide + H2O <=> Formate + Ammonia (R00524, EC 3.5.1.49). Catalysed by formamidase: CICLE_v10025794mg.
  Hydrogen cyanide + L-Cysteine => 3-Cyano-L-alanine. L-Cysteine + Hydrogen cyanide <=> Hydrogen sulfide + 3-Cyano-L-alanine (R03524, EC 4.4.1.9). Catalysed by L-3-cyanoalanine synthase/ cysteine synthase: CICLE_v10020662mg.
  3-Cyano-L-alanine => L-Aspartate. 3-Cyano-L-alanine + 2 H2O <=> L-Aspartate + Ammonia (R00486, EC 3.5.5.4). Catalysed by beta-cyano-L-alanine hydratase/nitrilase: CICLE_v10028755mg, CICLE_v10020864mg.
  L-Asparagine => L-Aspartate. L-Asparagine + H2O <=> L-Aspartate + Ammonia (R00485, EC 3.5.1.1). Catalysed by L-asparaginase / beta-aspartyl-peptidase: CICLE_v10021205mg, CICLE_v10003332mg, CICLE_v10001812mg.
  3-Cyano-L-alanine => L-Asparagine. L-Asparagine <=> 3-Cyano-L-alanine + H2O (R01267, EC 3.5.5.4, 4.2.1.65). Catalysed by beta-cyano-L-alanine hydratase/nitrilase: CICLE_v10028755mg, CICLE_v10020864mg.
  3-Cyano-L-alanine => gamma-Glutamyl-beta-cyanoalanine. 3-Cyano-L-alanine + L-Glutamate <=> gamma-Glutamyl-beta-cyanoalanine + H2O (R03970, EC 2.3.2.2). Catalysed by gamma-glutamyltranspeptidase / glutathione hydrolase / leukotriene-C4 hydrolase: CICLE_v10007745mg, CICLE_v10007750mg, CICLE_v10025225mg.
  3-Aminopropiononitrile => gamma-Glutamyl-beta-aminopropiononitrile. 3-Aminopropiononitrile + L-Glutamate <=> gamma-Glutamyl-beta-aminopropiononitrile + H2O (R03971, EC 2.3.2.2). Catalysed by gamma-glutamyltranspeptidase / glutathione hydrolase / leukotriene-C4 hydrolase: CICLE_v10007745mg, CICLE_v10007750mg, CICLE_v10025225mg.
  Dhurrin => (S)-4-Hydroxymandelonitrile. Dhurrin + H2O <=> (S)-4-Hydroxymandelonitrile + beta-D-Glucose (R10035, EC 3.2.1.21). Catalysed by beta-glucosidase: CICLE_v10031212mg, CICLE_v10031299mg, CICLE_v10015030mg, CICLE_v100177771m, CICLE_v10029910mg, CICLE_v10019719mg, CICLE_v10008012mg, CICLE_v10031179mg, CICLE_v10031209mg, CICLE_v10031262mg, CICLE_v10031178mg, CICLE_v10023390mg; beta-glucosidase: CICLE_v10014537mg, CICLE_v10028048mg, CICLE_v10017853mg, CICLE_v100182711m, CICLE_v10028018mg, CICLE_v10019305mg, CICLE_v10030270mg; beta-glucosidase: CICLE_v100148872m, CICLE_v10017801mg, CICLE_v10004010mg, CICLE_v10013421mg, CICLE_v10013521mg, CICLE_v10013386mg, CICLE_v10007996mg, CICLE_v10008010mg.
  Glycine <=> L-Serine. 5,10-Methylenetetrahydrofolate + Glycine + H2O <=> Tetrahydrofolate + L-Serine (R00945, EC 2.1.2.1). Catalysed by glycine hydroxymethyltransferase: CICLE_v10025372mg, CICLE_v10000656mg, CICLE_v10000875mg, CICLE_v10004902mg, CICLE_v10019689mg.
  L-Phenylalanine => N-Hydroxy-L-phenylalanine. L-Phenylalanine + Oxygen + [Reduced NADPH---hemoprotein reductase] <=> N-Hydroxy-L-phenylalanine + [Oxidized NADPH---hemoprotein reductase] + H2O (R09579, EC 1.14.14.40). Catalysed by phenylalanine N-monooxygenase: CICLE_v10031311mg, CICLE_v10025237mg, CICLE_v10025240mg, CICLE_v10004690mg, CICLE_v10031099mg, CICLE_v10033385mg, CICLE_v10031309mg, CICLE_v10013842mg, CICLE_v10031307mg.
  N-Hydroxy-L-phenylalanine => N,N-Dihydroxy-L-phenylalanine. N-Hydroxy-L-phenylalanine + Oxygen + [Reduced NADPH---hemoprotein reductase] <=> N,N-Dihydroxy-L-phenylalanine + [Oxidized NADPH---hemoprotein reductase] + H2O (R09580, EC 1.14.14.40). Catalysed by phenylalanine N-monooxygenase: CICLE_v10031311mg, CICLE_v10025237mg, CICLE_v10025240mg, CICLE_v10004690mg, CICLE_v10031099mg, CICLE_v10033385mg, CICLE_v10031309mg, CICLE_v10013842mg, CICLE_v10031307mg.
  N,N-Dihydroxy-L-phenylalanine => (E)-Phenylacetaldoxime. N,N-Dihydroxy-L-phenylalanine <=> (E)-Phenylacetaldoxime + CO2 + H2O (R09581, EC 1.14.14.40). Catalysed by phenylalanine N-monooxygenase: CICLE_v10031311mg, CICLE_v10025237mg, CICLE_v10025240mg, CICLE_v10004690mg, CICLE_v10031099mg, CICLE_v10033385mg, CICLE_v10031309mg, CICLE_v10013842mg, CICLE_v10031307mg.
  Mandelonitrile => Hydrogen cyanide. Mandelonitrile <=> Hydrogen cyanide + Benzaldehyde (R01767, EC 4.1.2.10). Catalysed by (R)-mandelonitrile lyase: CICLE_v10025302mg.
  Prunasin => Mandelonitrile. Prunasin + H2O <=> Mandelonitrile + D-Glucose (R02558, EC 3.2.1.21). Catalysed by beta-glucosidase: CICLE_v10031212mg, CICLE_v10031299mg, CICLE_v10015030mg, CICLE_v100177771m, CICLE_v10029910mg, CICLE_v10019719mg, CICLE_v10008012mg, CICLE_v10031179mg, CICLE_v10031209mg, CICLE_v10031262mg, CICLE_v10031178mg, CICLE_v10023390mg; beta-glucosidase: CICLE_v10014537mg, CICLE_v10028048mg, CICLE_v10017853mg, CICLE_v100182711m, CICLE_v10028018mg, CICLE_v10019305mg, CICLE_v10030270mg; beta-glucosidase: CICLE_v100148872m, CICLE_v10017801mg, CICLE_v10004010mg, CICLE_v10013421mg, CICLE_v10013521mg, CICLE_v10013386mg, CICLE_v10007996mg, CICLE_v10008010mg.
  Amygdalin => Prunasin. Prunasin + D-Glucose <=> Amygdalin + H2O (R02985, EC 3.2.1.21). Catalysed by beta-glucosidase: CICLE_v10031212mg, CICLE_v10031299mg, CICLE_v10015030mg, CICLE_v100177771m, CICLE_v10029910mg, CICLE_v10019719mg, CICLE_v10008012mg, CICLE_v10031179mg, CICLE_v10031209mg, CICLE_v10031262mg, CICLE_v10031178mg, CICLE_v10023390mg; beta-glucosidase: CICLE_v10014537mg, CICLE_v10028048mg, CICLE_v10017853mg, CICLE_v100182711m, CICLE_v10028018mg, CICLE_v10019305mg, CICLE_v10030270mg; beta-glucosidase: CICLE_v100148872m, CICLE_v10017801mg, CICLE_v10004010mg, CICLE_v10013421mg, CICLE_v10013521mg, CICLE_v10013386mg, CICLE_v10007996mg, CICLE_v10008010mg.
  Lotaustralin => (2R)-2-Hydroxy-2-methylbutanenitrile. Lotaustralin + H2O <=> (2R)-2-Hydroxy-2-methylbutanenitrile + beta-D-Glucose (R10039, EC 3.2.1.21). Catalysed by beta-glucosidase: CICLE_v10031212mg, CICLE_v10031299mg, CICLE_v10015030mg, CICLE_v100177771m, CICLE_v10029910mg, CICLE_v10019719mg, CICLE_v10008012mg, CICLE_v10031179mg, CICLE_v10031209mg, CICLE_v10031262mg, CICLE_v10031178mg, CICLE_v10023390mg; beta-glucosidase: CICLE_v10014537mg, CICLE_v10028048mg, CICLE_v10017853mg, CICLE_v100182711m, CICLE_v10028018mg, CICLE_v10019305mg, CICLE_v10030270mg; beta-glucosidase: CICLE_v100148872m, CICLE_v10017801mg, CICLE_v10004010mg, CICLE_v10013421mg, CICLE_v10013521mg, CICLE_v10013386mg, CICLE_v10007996mg, CICLE_v10008010mg.
  Linamarin => Acetone cyanohydrin. Linamarin + H2O <=> Acetone cyanohydrin + beta-D-Glucose (R10040, EC 3.2.1.21). Catalysed by beta-glucosidase: CICLE_v10031212mg, CICLE_v10031299mg, CICLE_v10015030mg, CICLE_v100177771m, CICLE_v10029910mg, CICLE_v10019719mg, CICLE_v10008012mg, CICLE_v10031179mg, CICLE_v10031209mg, CICLE_v10031262mg, CICLE_v10031178mg, CICLE_v10023390mg; beta-glucosidase: CICLE_v10014537mg, CICLE_v10028048mg, CICLE_v10017853mg, CICLE_v100182711m, CICLE_v10028018mg, CICLE_v10019305mg, CICLE_v10030270mg; beta-glucosidase: CICLE_v100148872m, CICLE_v10017801mg, CICLE_v10004010mg, CICLE_v10013421mg, CICLE_v10013521mg, CICLE_v10013386mg, CICLE_v10007996mg, CICLE_v10008010mg.

[Compounds on the reference map, across all species]
Ammonia; Glycine; L-Aspartate; L-Serine; L-Phenylalanine; L-Tyrosine; L-Cysteine; L-Asparagine; L-Valine; Glutamate; L-Isoleucine; Formamide; Mandelonitrile; Prunasin; Hydrogen cyanide; Alanine; Linamarin; 3-Cyano-L-alanine; Acetone cyanohydrin; N-Hydroxy-L-tyrosine; (E)-2-Methylpropanal oxime; (S)-4-Hydroxymandelonitrile; (E)-4-Hydroxyphenylacetaldoxime; Dhurrin; 3-Aminopropiononitrile; gamma-Glutamyl-beta-cyanoalanine; alpha-Aminopropiononitrile; gamma-Amino-gamma-cyanobutanoate; gamma-Glutamyl-beta-aminopropiononitrile; Amygdalin; Lotaustralin; N,N-Dihydroxy-L-tyrosine; Phenylacetonitrile; (Z)-Phenylacetaldehyde oxime; (2R)-2-Hydroxy-2-methylbutanenitrile; (E)-2-Methylbutanal oxime; N-Hydroxy-L-phenylalanine; (E)-Phenylacetaldoxime; N,N-Dihydroxy-L-phenylalanine; N-Hydroxy-L-isoleucine; N,N-Dihydroxy-L-isoleucine; (Z)-2-Methylbutanal oxime; N-Hydroxy-L-valine; N,N-Dihydroxy-L-valine; (Z)-2-Methylpropanal oxime

The pathway described above: Cyanoamino acid metabolism - Citrus x clementina (clementine)
KEGG pathway cic00460
Class: Metabolism > Metabolism of other amino acids

[Related pathways]
  Alanine, aspartate and glutamate metabolism; Glycine, serine and threonine metabolism; Cysteine and methionine metabolism; Valine, leucine and isoleucine biosynthesis; Tyrosine metabolism; Phenylalanine metabolism; beta-Alanine metabolism; Selenocompound metabolism; D-Amino acid metabolism; Glutathione metabolism; Nitrogen metabolism
